Organism: Oropetium thomaeum
Source: MapMan bin assignment (PLAZA 5.0)

Genes assigned to this bin (1):
- Ot_Chr1_g11086

MapMan bin: Cytoskeleton organisation > actin and tubulin folding > CCT chaperonin folding complex > subunit delta (CCT4)
Identifier: 20.3.1.4
Parent bin: Cytoskeleton organisation > actin and tubulin folding > CCT chaperonin folding complex
